A KEGG organism pathway
Organism: Allosaccharopolyspora coralli (Prokaryotes > Bacteria > Actinomycetota > Allosaccharopolyspora)
The steps and any description are KEGG's general ones. This genome's genes are matched to them by orthology.

Reaction sequence 1:
1. Pimeloyl-[acyl-carrier protein] => 8-Amino-7-oxononanoate. Pimeloyl-[acyl-carrier protein] + L-Alanine <=> 8-Amino-7-oxononanoate + Acyl-carrier protein + CO2 (R10124, EC 2.3.1.47). Catalysed by 8-amino-7-oxononanoate synthase: GIY23_04135.
2. New starting compound: Pimeloyl-CoA => 8-Amino-7-oxononanoate. Pimeloyl-CoA + L-Alanine <=> 8-Amino-7-oxononanoate + CoA + CO2 (R03210, EC 2.3.1.47). Catalysed by 8-amino-7-oxononanoate synthase: GIY23_04135.
3. 8-Amino-7-oxononanoate => 7,8-Diaminononanoate. S-Adenosyl-L-methionine + 8-Amino-7-oxononanoate <=> S-Adenosyl-4-methylthio-2-oxobutanoate + 7,8-Diaminononanoate (R03231, EC 2.6.1.62). Catalysed by adenosylmethionine---8-amino-7-oxononanoate aminotransferase: GIY23_04140.
4. 7,8-Diaminononanoate => Dethiobiotin. ATP + 7,8-Diaminononanoate + CO2 <=> ADP + Orthophosphate + Dethiobiotin (R03182, EC 6.3.3.3). Catalysed by dethiobiotin synthetase: bioD (GIY23_04145).
5. Dethiobiotin => Biotin. Dethiobiotin + Sulfur donor + 2 S-Adenosyl-L-methionine + 2 e- + 2 H+ <=> Biotin + 2 L-Methionine + 2 5'-Deoxyadenosine (R01078, EC 2.8.1.6). Catalysed by biotin synthase: bioB (GIY23_15940).

Further reactions:
* Malonyl-[acp] methyl ester => 3-Ketoglutaryl-[acp] methyl ester. Malonyl-[acp] methyl ester + Malonyl-[acyl-carrier protein] <=> 3-Ketoglutaryl-[acp] methyl ester + CO2 + Acyl-carrier protein (R10115, EC 2.3.1.179). Catalysed by 3-oxoacyl-[acyl-carrier-protein] synthase II: GIY23_12005, GIY23_07125.
* 3-Ketoglutaryl-[acp] methyl ester => 3-Hydroxyglutaryl-[acp] methyl ester. 3-Ketoglutaryl-[acp] methyl ester + NADPH + H+ <=> 3-Hydroxyglutaryl-[acp] methyl ester + NADP+ (R10116, EC 1.1.1.100). Catalysed by 3-oxoacyl-[acyl-carrier protein] reductase: GIY23_08495, GIY23_22195, GIY23_13145, GIY23_15470, GIY23_15915, GIY23_07385.
* Glutaryl-[acp] methyl ester => 3-Ketopimeloyl-[acp] methyl ester. Glutaryl-[acp] methyl ester + Malonyl-[acyl-carrier protein] <=> 3-Ketopimeloyl-[acp] methyl ester + CO2 + Acyl-carrier protein (R10119, EC 2.3.1.179). Catalysed by 3-oxoacyl-[acyl-carrier-protein] synthase II: GIY23_12005, GIY23_07125.
* 3-Ketopimeloyl-[acp] methyl ester => 3-Hydroxypimeloyl-[acp] methyl ester. 3-Ketopimeloyl-[acp] methyl ester + NADPH + H+ <=> 3-Hydroxypimeloyl-[acp] methyl ester + NADP+ (R10120, EC 1.1.1.100). Catalysed by 3-oxoacyl-[acyl-carrier protein] reductase: GIY23_08495, GIY23_22195, GIY23_13145, GIY23_15470, GIY23_15915, GIY23_07385.
* 8-Amino-7-(carboxyamino)nonanoate => Dethiobiotin. 8-Amino-7-(carboxyamino)nonanoate + ATP <=> Dethiobiotin + ADP + Orthophosphate (R12934, EC 6.3.3.3). Catalysed by dethiobiotin synthetase: bioD.
* Biotin => Biotinyl-5'-AMP. ATP + Biotin <=> Diphosphate + Biotinyl-5'-AMP (R01074, EC 6.3.4.15). Catalysed by BirA family transcriptional regulator, biotin operon repressor / biotin---[acetyl-CoA-carboxylase] ligase: GIY23_19000.
* Biotinyl-5'-AMP => Holo-[carboxylase]. Biotinyl-5'-AMP + Apo-[carboxylase] <=> AMP + Holo-[carboxylase] (R05145, EC 6.3.4.15). Catalysed by BirA family transcriptional regulator, biotin operon repressor / biotin---[acetyl-CoA-carboxylase] ligase: GIY23_19000.

Name of this pathway: Biotin metabolism - Allosaccharopolyspora coralli
KEGG pathway sace00780
Class: Metabolism > Metabolism of cofactors and vitamins

Modules complete in this genome:
* Biotin biosynthesis, pimeloyl-ACP/CoA => biotin (M00123)
